Transport in unclassified Roseburia (metagenomic species pangenome msp_0539)
Subsystem of Gut microbiome atlas model msp_0539, a genome-scale metabolic model of unclassified Roseburia (metagenomic species pangenome msp_0539). It holds 156 reactions.
The model file names no subsystems; reactions are grouped by the subsystem or pathway that their identifiers have in BiGG, VMH, KEGG or MetaCyc, so a group may be only a fragment of its pathway.

1. t_Cl
   Cl- [boundary] <=> Cl- [cytosol]

2. t_Sulfate
   Sulfate [boundary] <=> Sulfate [cytosol]

3. t_Cu2+
   Cu2+ [boundary] <=> Cu2+ [cytosol]

4. t_Mg
   Mg [boundary] <=> Mg [cytosol]

5. t_Ca2+
   Ca2+ [boundary] <=> Ca2+ [cytosol]

6. t_NH3
   NH3 [boundary] <=> NH3 [cytosol]

7. t_H2O
   H2O [boundary] <=> H2O [cytosol]

8. t_Biomass
   Biomass [boundary] <=> Biomass [cytosol]

9. t_Butyrate
   Butyrate [boundary] <=> Butyrate [cytosol]

10. t_D-Lactate
   D-Lactate [boundary] <=> D-Lactate [cytosol]

11. t_Ethanol
   Ethanol [boundary] <=> Ethanol [cytosol]

12. t_Formate
   Formate [boundary] <=> Formate [cytosol]

13. t_H2
   H2 [boundary] <=> H2 [cytosol]

14. t_L-Lactate
   L-Lactate [boundary] <=> L-Lactate [cytosol]

15. t_Phosphate
   Phosphate [boundary] <=> Phosphate [cytosol]

16. t_Propionate
   Propionate [boundary] <=> Propionate [cytosol]

17. t_O2
   O2 [boundary] <=> O2 [cytosol]

18. t_D-Glucose
   D-Glucose [boundary] <=> D-Glucose [cytosol]

19. t_CO2
   CO2 [boundary] <=> CO2 [cytosol]

20. t_Acetate
   Acetate [boundary] <=> Acetate [cytosol]

21. t_Succinate
   Succinate [boundary] <=> Succinate [cytosol]

22. t_H2S
   H2S [boundary] <=> H2S [cytosol]

23. t_Fe2
   Fe2+ [boundary] <=> Fe2+ [cytosol]

24. t_fe3
   fe3 [boundary] <=> fe3 [cytosol]

25. t_Acetaldehyde
   Acetaldehyde [boundary] <=> Acetaldehyde [cytosol]

26. t_Adenosine
   Adenosine [boundary] <=> Adenosine [cytosol]

27. t_AMP
   AMP [boundary] <=> AMP [cytosol]

28. t_Amylotriose
   Amylotriose [boundary] <=> Amylotriose [cytosol]

29. t_BIOT
   BIOT [boundary] <=> BIOT [cytosol]

30. t_Choline
   Choline [boundary] <=> Choline [cytosol]

31. t_Cytidine
   Cytidine [boundary] <=> Cytidine [cytosol]

32. t_Cytosine
   Cytosine [boundary] <=> Cytosine [cytosol]

33. t_DAlanine
   D-Alanine [boundary] <=> D-Alanine [cytosol]

34. t_Deoxyadenosine
   Deoxyadenosine [boundary] <=> Deoxyadenosine [cytosol]

35. t_Deoxycytidine
   Deoxycytidine [boundary] <=> Deoxycytidine [cytosol]

36. t_Deoxyguanosine
   Deoxyguanosine [boundary] <=> Deoxyguanosine [cytosol]

37. t_Deoxyinosine
   Deoxyinosine [boundary] <=> Deoxyinosine [cytosol]

38. t_Deoxyuridine
   Deoxyuridine [boundary] <=> Deoxyuridine [cytosol]

39. t_DRibose
   D-Ribose [boundary] <=> D-Ribose [cytosol]

40. t_Glycerol
   Glycerol [boundary] <=> Glycerol [cytosol]

41. t_GSH
   GSH [boundary] <=> GSH [cytosol]

42. t_Guanine
   Guanine [boundary] <=> Guanine [cytosol]

43. t_H2S2O3
   H2S2O3 [boundary] <=> H2S2O3 [cytosol]

44. t_Heme
   Heme [boundary] <=> Heme [cytosol]

45. t_Homocysteine
   Homocysteine [boundary] <=> Homocysteine [cytosol]

46. t_HYXN
   HYXN [boundary] <=> HYXN [cytosol]

47. t_Inosine
   Inosine [boundary] <=> Inosine [cytosol]

48. t_LACT
   LACT [boundary] <=> LACT [cytosol]

49. t_LAlanine
   L-Alanine [boundary] <=> L-Alanine [cytosol]

50. t_LArabinose
   L-Arabinose [boundary] <=> L-Arabinose [cytosol]

51. t_LArginine
   L-Arginine [boundary] <=> L-Arginine [cytosol]

52. t_LAsparagine
   L-Asparagine [boundary] <=> L-Asparagine [cytosol]

53. t_LAspartate
   L-Aspartate [boundary] <=> L-Aspartate [cytosol]

54. t_LCysteine
   L-Cysteine [boundary] <=> L-Cysteine [cytosol]

55. t_LGlutamate
   L-Glutamate [boundary] <=> L-Glutamate [cytosol]

56. t_LGlutamine
   L-Glutamine [boundary] <=> L-Glutamine [cytosol]

57. t_LHistidine
   L-Histidine [boundary] <=> L-Histidine [cytosol]

58. t_LInositol
   L-Inositol [boundary] <=> L-Inositol [cytosol]

59. t_LIsoleucine
   L-Isoleucine [boundary] <=> L-Isoleucine [cytosol]

60. t_LLeucine
   L-Leucine [boundary] <=> L-Leucine [cytosol]

61. t_LLysine
   L-Lysine [boundary] <=> L-Lysine [cytosol]

62. t_LMethionine
   L-Methionine [boundary] <=> L-Methionine [cytosol]

63. t_LPhenylalanine
   L-Phenylalanine [boundary] <=> L-Phenylalanine [cytosol]

64. t_LThreonine
   L-Threonine [boundary] <=> L-Threonine [cytosol]

65. t_LTryptophan
   L-Tryptophan [boundary] <=> L-Tryptophan [cytosol]

66. t_LTyrosine
   L-Tyrosine [boundary] <=> L-Tyrosine [cytosol]

67. t_LValine
   L-Valine [boundary] <=> L-Valine [cytosol]

68. t_Maltose
   Maltose [boundary] <=> Maltose [cytosol]

69. t_Niacin
   Niacin [boundary] <=> Niacin [cytosol]

70. t_Ornithine
   Ornithine [boundary] <=> Ornithine [cytosol]

71. t_PPi
   PPi [boundary] <=> PPi [cytosol]

72. t_Pyridoxol
   Pyridoxol [boundary] <=> Pyridoxol [cytosol]

73. t_XAN
   XAN [boundary] <=> XAN [cytosol]

74. t_5Deoxyadenosine
   5'-Deoxyadenosine [boundary] <=> 5'-Deoxyadenosine [cytosol]

75. t_Acetoacetate
   Acetoacetate [boundary] <=> Acetoacetate [cytosol]

76. t_Calomide
   Calomide [boundary] <=> Calomide [cytosol]

77. t_Cbl
   Cbl [boundary] <=> Cbl [cytosol]

78. t_Citrate
   Citrate [boundary] <=> Citrate [cytosol]

79. t_CysGly
   Cys-Gly [boundary] <=> Cys-Gly [cytosol]

80. t_Glycine
   Glycine [boundary] <=> Glycine [cytosol]

81. t_Glycolaldehyde
   Glycolaldehyde [boundary] <=> Glycolaldehyde [cytosol]

82. t_LProline
   L-Proline [boundary] <=> L-Proline [cytosol]

83. t_Maltohexaose
   Maltohexaose [boundary] <=> Maltohexaose [cytosol]

84. t_Methanol
   Methanol [boundary] <=> Methanol [cytosol]

85. t_NAcetylDglucosamine
   N-Acetyl-D-glucosamine [boundary] <=> N-Acetyl-D-glucosamine [cytosol]

86. t_PM
   PM [boundary] <=> PM [cytosol]

87. t_Putrescine
   Putrescine [boundary] <=> Putrescine [cytosol]

88. t_Pyridoxal
   Pyridoxal [boundary] <=> Pyridoxal [cytosol]

89. t_Riboflavin
   Riboflavin [boundary] <=> Riboflavin [cytosol]

90. t_Sorbitol
   Sorbitol [boundary] <=> Sorbitol [cytosol]

91. t_Spermidine
   Spermidine [boundary] <=> Spermidine [cytosol]

92. t_Sucrose
   Sucrose [boundary] <=> Sucrose [cytosol]

93. t_Taurine
   Taurine [boundary] <=> Taurine [cytosol]

94. t_Thiamin
   Thiamin [boundary] <=> Thiamin [cytosol]

95. t_Thymidine
   Thymidine [boundary] <=> Thymidine [cytosol]

96. t_Thyminose
   Thyminose [boundary] <=> Thyminose [cytosol]

97. t_TRHL
   TRHL [boundary] <=> TRHL [cytosol]

98. t_Uracil
   Uracil [boundary] <=> Uracil [cytosol]

99. t_Uridine
   Uridine [boundary] <=> Uridine [cytosol]

100. t_Mn2+
   Mn2+ [boundary] <=> Mn2+ [cytosol]

101. t_Formaldehyde
   Formaldehyde [boundary] <=> Formaldehyde [cytosol]

102. t_Fumarate
   Fumarate [boundary] <=> Fumarate [cytosol]

103. t_Oxidized glutathione
   Oxidized glutathione [boundary] <=> Oxidized glutathione [cytosol]

104. t_Adenine
   Adenine [boundary] <=> Adenine [cytosol]

105. t_Nicotinamide
   Nicotinamide [boundary] <=> Nicotinamide [cytosol]

106. t_Co2+
   Co2+ [boundary] <=> Co2+ [cytosol]

107. t_D-Arabinose
   D-Arabinose [boundary] <=> D-Arabinose [cytosol]

108. t_D-Glutamate
   D-Glutamate [boundary] <=> D-Glutamate [cytosol]

109. t_Chorismate
   Chorismate [boundary] <=> Chorismate [cytosol]

110. t_Folate
   Folate [boundary] <=> Folate [cytosol]

111. t_N-Acetyl-D-mannosamine
   N-Acetyl-D-mannosamine [boundary] <=> N-Acetyl-D-mannosamine [cytosol]

112. t_Siroheme
   Siroheme [boundary] <=> Siroheme [cytosol]

113. t_Selenate
   Selenate [boundary] <=> Selenate [cytosol]

114. t_Menaquinone 7
   Menaquinone 7 [boundary] <=> Menaquinone 7 [cytosol]

115. NADH dehydrogenase (menaquinone-7 & 4 protons) (rxn13727), EC 1.6.5.3
   NADH [cytosol] + 5 H+ [cytosol] + Menaquinone 7 [cytosol] => NAD [cytosol] + mql7 [cytosol] + 4 H+ [extracellularC]

116. NADH dehydrogenase (Menaquinone 7 & 2 protons) (rxn12665)
   NADH [cytosol] + 3 H+ [cytosol] + Menaquinone 7 [cytosol] => NAD [cytosol] + mql7 [cytosol] + 2 H+ [extracellularC]

117. t_2-Demethylmenaquinone 8
   2-Demethylmenaquinone 8 [boundary] <=> 2-Demethylmenaquinone 8 [cytosol]

118. NADH dehydrogenase (demethylmenaquinone-8 & 3 protons) (periplasm) (rxn08974), EC 1.6.5.3
   NADH [cytosol] + 2-Demethylmenaquinone 8 [cytosol] + H+ [extracellularC] => NAD [cytosol] + 2-Demethylmenaquinol 8 [cytosol]

119. NADH dehydrogenase (demethylmenaquinone-8 & 2.8 protons) (rxn10124), EC 1.6.5.3
   NADH [cytosol] + 3.8 H+ [cytosol] + 2-Demethylmenaquinone 8 [cytosol] => NAD [cytosol] + 2-Demethylmenaquinol 8 [cytosol] + 2.8 H+ [extracellularC]

120. t_Menaquinone 8
   Menaquinone 8 [boundary] <=> Menaquinone 8 [cytosol]

121. NADH dehydrogenase (menaquinone-8 & 3 protons) (periplasm) (rxn08973), EC 1.6.5.3
   NADH [cytosol] + 4 H+ [cytosol] + Menaquinone 8 [cytosol] => NAD [cytosol] + Menaquinol 8 [cytosol] + 3 H+ [extracellularC]

122. NADH dehydrogenase (menaquinone-8 & 2 protons) (rxn10123), EC 1.6.5.3
   NADH [cytosol] + 3 H+ [cytosol] + Menaquinone 8 [cytosol] => NAD [cytosol] + Menaquinol 8 [cytosol] + 2 H+ [extracellularC]

123. t_Ubiquinone-8
   Ubiquinone-8 [boundary] <=> Ubiquinone-8 [cytosol]

124. t_2-Oxobutyrate
   2-Oxobutyrate [boundary] <=> 2-Oxobutyrate [cytosol]

125. t_3MOP
   3MOP [boundary] <=> 3MOP [cytosol]

126. t_ABEE
   ABEE [boundary] <=> ABEE [cytosol]

127. t_Neu5Ac
   Neu5Ac [boundary] <=> Neu5Ac [cytosol]

128. t_Glycerol-3-phosphate
   Glycerol-3-phosphate [boundary] <=> Glycerol-3-phosphate [cytosol]

129. t_H+
   H+ [boundary] <=> H+ [cytosol]

130. t_indol
   indol [boundary] <=> indol [cytosol]

131. t_Nicotinamide ribonucleotide
   Nicotinamide ribonucleotide [boundary] <=> Nicotinamide ribonucleotide [cytosol]

132. t_PAN
   PAN [boundary] <=> PAN [cytosol]

133. t_Pyridoxal phosphate
   Pyridoxal phosphate [boundary] <=> Pyridoxal phosphate [cytosol]

134. t_Zn2+
   Zn2+ [boundary] <=> Zn2+ [cytosol]

135. t_1,2-Diacyl-sn-glycerol dioctadecanoyl
   1,2-Diacyl-sn-glycerol dioctadecanoyl [boundary] <=> 1,2-Diacyl-sn-glycerol dioctadecanoyl [cytosol]

136. t_meso-2,6-Diaminopimelate
   meso-2,6-Diaminopimelate [boundary] <=> meso-2,6-Diaminopimelate [cytosol]

137. t_L-Serine
   L-Serine [boundary] <=> L-Serine [cytosol]

138. t_D-Fructose
   D-Fructose [boundary] <=> D-Fructose [cytosol]

139. t_D-Mannose
   D-Mannose [boundary] <=> D-Mannose [cytosol]

140. t_L-Rhamnose
   L-Rhamnose [boundary] <=> L-Rhamnose [cytosol]

141. t_beta D-Galactose
   beta D-Galactose [boundary] <=> beta D-Galactose [cytosol]

142. t_L-Fucose
   L-Fucose [boundary] <=> L-Fucose [cytosol]

143. t_Arabinan
   Arabinan [boundary] <=> Arabinan [cytosol]

144. t_Starch
   Starch [boundary] <=> Starch [cytosol]

145. t_octanoate
   octanoate [boundary] <=> octanoate [cytosol]

146. t_Melibiose
   Melibiose [boundary] <=> Melibiose [cytosol]

147. t_Amylose
   Amylose [boundary] <=> Amylose [cytosol]

148. t_Raffinose_Melitose
   Melitose [boundary] <=> Melitose [cytosol]

149. t_Isovaleric_acid
   Isovaleric acid [boundary] <=> Isovaleric acid [cytosol]

150. t_H2O2
   H2O2 [boundary] <=> H2O2 [cytosol]

151. NADH dehydrogenase (ubiquinone-8 & 3 protons) (periplasm) (rxn08972), EC 1.6.5.3
   NADH [cytosol] + 4 H+ [cytosol] + Ubiquinone-8 [cytosol] => NAD [cytosol] + Ubiquinol-8 [cytosol] + 3 H+ [extracellularC]

152. NADH:ubiquinone oxidoreductase (rxn06111), EC 1.6.5.3, 1.6.99.3
   QH2 [cytosol] => Q [cytosol] + 2 H+ [extracellularC]

153. NADH dehydrogenase (ubiquinone-8 & 4 protons) (rxn13726), EC 1.6.5.3
   NADH [cytosol] + 5 H+ [cytosol] + Ubiquinone-8 [cytosol] => NAD [cytosol] + Ubiquinol-8 [cytosol] + 4 H+ [extracellularC]

154. NADH dehydrogenase (methylmenaquinone-7 & 4 protons) (rxn13729), EC 1.6.5.3
   NADH [cytosol] + 5 H+ [cytosol] + methylmenaquinone 7 [cytosol] => NAD [cytosol] + methymenaquinol 7 [cytosol] + 4 H+ [extracellularC]

155. NADH dehydrogenase (ubiquinone-8 & 3.5 protons) (rxn10122), EC 1.6.5.3
   NADH [cytosol] + 4.5 H+ [cytosol] + Ubiquinone-8 [cytosol] => NAD [cytosol] + Ubiquinol-8 [cytosol] + 3.5 H+ [extracellularC]

156. t_Sulfite
   Sulfite [boundary] <=> Sulfite [cytosol]